Glycerolipid metabolism - Rathayibacter oskolensis
KEGG pathway roe00561
Organism: Rathayibacter oskolensis (Prokaryotes > Bacteria > Actinomycetota > Rathayibacter)
Genes are placed on KEGG's reference pathway by orthology. The organism may not use every step.
Class: Metabolism > Lipid metabolism

Reactions
* sn-Glycerol 3-phosphate => Glycerol. sn-Glycerol 3-phosphate + H2O <=> Glycerol + Orthophosphate (R00841, EC 3.1.3.21). Catalysed by glycerol-1-phosphatase: Q0F99_09165.
* Glycerol => sn-Glycerol 3-phosphate. ATP + Glycerol <=> ADP + sn-Glycerol 3-phosphate (R00847, EC 2.7.1.30). Catalysed by glycerol kinase: glpK (Q0F99_01530).
* Digalactosyl-diacylglycerol => 1,2-Diacyl-3-beta-D-galactosyl-sn-glycerol. Digalactosyl-diacylglycerol + H2O <=> 1,2-Diacyl-3-beta-D-galactosyl-sn-glycerol + D-Galactose (R04470, EC 3.2.1.22). Catalysed by alpha-galactosidase: Q0F99_10255, Q0F99_10270, Q0F99_10775.
* Glycerone => Glycerone phosphate. Phosphoenolpyruvate + Glycerone <=> Pyruvate + Glycerone phosphate (R01012, EC 2.7.1.121). Catalysed by phosphoenolpyruvate---glycerone phosphotransferase subunit DhaK: dhaK (Q0F99_16815); phosphoenolpyruvate---glycerone phosphotransferase subunit DhaL: dhaL (Q0F99_12825), dhaL (Q0F99_16820); phosphoenolpyruvate---glycerone phosphotransferase subunit DhaM: dhaM (Q0F99_16825).
* Glycerol <=> D-Glyceraldehyde. Glycerol + NADP+ <=> D-Glyceraldehyde + NADPH + H+ (R01041, EC 1.1.1.2). Catalysed by alcohol dehydrogenase (NADP+): Q0F99_02270.
